AGORA2 Cloacibacillus evryensis DSM 19522: Pyrimidine synthesis
Organism: Cloacibacillus evryensis DSM 19522
13 reactions and 23 genes.

1. Carbamoyl-Phosphate Synthase (Glutamine-Hydrolysing), EC 6.3.5.5
   2 ATP + L-glutamine + H2O + Bicarbonate -> 2 ADP + Carbamoyl phosphate + L-glutamate + 2 H+ + phosphate  (cytosol)
   Genes: g.216301.CDS.991

2. aspartate carbamoyltransferase, EC 2.1.3.2
   L-aspartate + Carbamoyl phosphate -> N-Carbamoyl-L-aspartate + H+ + phosphate  (cytosol)
   Genes: g.216301.CDS.1877 or g.216301.CDS.3009

3. Dihydroorotase, EC 3.5.2.3
   (S)-dihydroorotate + H2O <-> N-Carbamoyl-L-aspartate + H+  (cytosol)
   Genes: (g.216301.CDS.872 or g.216301.CDS.977) or g.216301.CDS.951

4. CTP Synthase (Glutamine), EC 6.3.4.2
   ATP + L-glutamine + H2O + UTP -> ADP + CTP + L-glutamate + 2 H+ + phosphate  (cytosol)
   Genes: g.216301.CDS.991 or g.216301.CDS.1962

5. dihydoorotic acid dehydrogenase (quinone8), EC 1.3.5.2
   (S)-dihydroorotate + Ubiquinone-8 -> Orotate + Ubiquinol-8  (cytosol)
   Genes: (g.216301.CDS.1783 or g.216301.CDS.1859 or g.216301.CDS.365 or g.216301.CDS.2170) and (g.216301.CDS.246 or g.216301.CDS.1486 or g.216301.CDS.2627)

6. Orotidine-5-phosphate pyrophosphate phosphoribosyltransferase, EC 2.4.2.10
   Orotate + 5-Phospho-alpha-D-ribose 1-diphosphate -> Orotidine 5-phosphate + Diphosphate  (cytosol)
   Genes: g.216301.CDS.1164 or (g.216301.CDS.1615 or g.216301.CDS.1652)

7. Orotidine-5-Phosphate Decarboxylase, EC 4.1.1.23
   H+ + Orotidine 5-phosphate -> CO2 + UMP  (cytosol)
   Genes: g.216301.CDS.1556

8. dihydroorotic acid (menaquinone-8), EC 1.3.5.2
   (S)-dihydroorotate + Menaquinone 8 -> Menaquinol 8 + Orotate  (cytosol)
   Genes: (g.216301.CDS.365 or g.216301.CDS.2170 or g.216301.CDS.1783 or g.216301.CDS.1859) and (g.216301.CDS.246 or g.216301.CDS.1486 or g.216301.CDS.2627)

9. thymidine kinase GTPThymidine, EC 2.7.1.21
   GTP + Thymidine -> dTMP + GDP + H+  (cytosol)

10. Uridine Kinase (ATP:Uridine), EC 2.7.1.213, 2.7.1.48
   ATP + Uridine -> ADP + H+ + UMP  (cytosol)
   Genes: g.216301.CDS.626

11. uridine kinase (GTP:Uridine), EC 2.7.1.48
   GTP + Uridine -> GDP + H+ + UMP  (cytosol)
   Genes: g.216301.CDS.626

12. uridine kinase (ITP:Uridine), EC 2.7.1.48
   ITP(3-) + Uridine -> H+ + IDP(3-) + UMP  (cytosol)
   Genes: g.216301.CDS.626

13. yUMP synthetase, EC 4.2.1.70
   alpha-D-Ribose 5-phosphate + uracil <-> H2O + Pseudouridine 5-phosphate  (cytosol)
   Genes: (g.216301.CDS.1322 and g.216301.CDS.1730) or unknown genes and (g.216301.CDS.1915 or g.216301.CDS.1261))

Genes: g.216301.CDS.1877, g.216301.CDS.3009, g.216301.CDS.991, g.216301.CDS.1962, g.216301.CDS.1783, g.216301.CDS.1859, g.216301.CDS.365, g.216301.CDS.2170, g.216301.CDS.246, g.216301.CDS.1486, g.216301.CDS.2627, g.216301.CDS.872, g.216301.CDS.977, g.216301.CDS.951, g.216301.CDS.1556, g.216301.CDS.1164, g.216301.CDS.1615, g.216301.CDS.1652, g.216301.CDS.626, g.216301.CDS.1322, g.216301.CDS.1730, g.216301.CDS.1915, g.216301.CDS.1261